Organism: Corynebacterium cystitidis DSM 20524. Proteins placed by automatic annotation (unreviewed entries).

Sub-pathway: (S)-lactate from pyruvate
Step 1 of 1: L-lactate dehydrogenase (EC 1.1.1.27). Genes: ldh (SAMN05661109_01437, A0A1H9TER4)
  (S)-lactate + NAD(+) = pyruvate + NADH + H(+) [RHEA:23444]

Pathway: pyruvate fermentation to lactate (fermentation) in Corynebacterium cystitidis DSM 20524.
